L-leucine biosynthesis in Cyanidiococcus yangmingshanensis

Class: Amino-acid biosynthesis. Proteins placed by automatic annotation (unreviewed entries).

Sub-pathway: L-leucine from 3-methyl-2-oxobutanoate
Step 3 of 4: 3-isopropylmalate dehydrogenase (EC 1.1.1.85). Genes: LEU2 (F1559_003689, A0A7J7IK68)
  (2R,3S)-3-isopropylmalate + NAD(+) = 4-methyl-2-oxopentanoate + CO2 + NADH [RHEA:32271]

Not placed at a step:
Other members. Genes: IIL1 (F1559_002726, A0A7J7IDB7), F1559_003605 (A0A7J7IMV1)
